Photosynthesis > photophosphorylation > photosystem II > photosynthetic acclimation > non-photochemical quenching (NPQ) > qE/qZ-type quenching > xanthophyll cycle > violaxanthin de-epoxidase (VDE)
Brassica napus, MapMan bin assignment (PLAZA 5.0)

Identifier: 1.1.1.5.3.1.2.1
Parent bin: Photosynthesis > photophosphorylation > photosystem II > photosynthetic acclimation > non-photochemical quenching (NPQ) > qE/qZ-type quenching > xanthophyll cycle

Genes assigned to this bin (2):
- A06p05540
- C05p06650
